EMBL GEMs Bartonella taylorii 8TBB: Lipopolysaccharide Biosynthesis / Recycling
Organism: Bartonella taylorii 8TBB
21 reactions and 13 genes.
The model file names no subsystems; reactions are grouped by the subsystem or pathway that their identifiers have in BiGG, VMH, KEGG or MetaCyc, so a group may be only a fragment of its pathway.

- D-Arabinose 5-phosphate + H2O + Phosphoenolpyruvate → 3-Deoxy-D-manno-octulosonate 8-phosphate + Phosphate in the cytosol. 3-deoxy -D-manno-octulosonic -acid 8-phosphate synthase (EC 2.5.1.55), encoded by WP_004860211.1.
- H2O + 3-Deoxy-D-manno-octulosonate 8-phosphate → 3-Deoxy-D-manno-2-octulosonate + Phosphate in the cytosol. 3-deoxy-manno-octulosonate-8-phosphatase (EC 3.1.3.45), no gene assigned.
- CTP + 3-Deoxy-D-manno-2-octulosonate → CMP-3-deoxy-D-manno-octulosonate + Diphosphate in the cytosol. 3-deoxy-manno-octulosonate cytidylyltransferase (EC 2.7.7.38), encoded by WP_004858691.1.
- CMP-3-deoxy-D-manno-octulosonate + 2,3,2'3'-Tetrakis(beta-hydroxymyristoyl)-D-glucosaminyl-1,6-beta-D-glucosamine 1,4'-bisphosphate → CMP + H+ + KDO-lipid IV(A) in the cytosol. 3-deoxy-D-manno-octulosonic acid transferase (EC 2.4.99.12), encoded by WP_004858753.1.
- CMP-3-deoxy-D-manno-octulosonate + KDO-lipid IV(A) → CMP + H+ + KDO(2)-lipid IV(A) in the cytosol. 3-deoxy-D-manno-octulosonic acid transferase (EC 2.4.99.13), encoded by WP_004858753.1.
- Dodecanoyl-ACP (n-C12:0ACP) + KDO(2)-lipid IV(A) → Acyl carrier protein + KDO(2)-lipid IV(A) with laurate in the cytosol. Endotoxin Synthesis (lauroyl transferase) (EC 2.3.1.241), encoded by WP_040296951.1.
- (R)-3-Hydroxytetradecanoyl-[acyl-carrier protein] + UDP-N-acetyl-D-glucosamine ⇌ Acyl carrier protein + UDP-3-O-(3-hydroxytetradecanoyl)-N-acetylglucosamine in the cytosol. UDP-N-acetylglucosamine acyltransferase (EC 2.3.1.129), encoded by WP_004860109.1 or (WP_004860109.1 and WP_004860281.1).
- H2O + UDP-3-O-(3-hydroxytetradecanoyl)-N-acetylglucosamine → Acetate + UDP-3-O-(3-hydroxytetradecanoyl)-D-glucosamine in the cytosol. UDP-3-O-acetylglucosamine deacetylase (EC 3.5.1.108), encoded by WP_040296923.1.
- (R)-3-Hydroxytetradecanoyl-[acyl-carrier protein] + UDP-3-O-(3-hydroxytetradecanoyl)-D-glucosamine → Acyl carrier protein + H+ + UDP-2,3-bis(3-hydroxytetradecanoyl)glucosamine in the cytosol. UDP-3-O-(3-hydroxymyristoyl)glucosamine acyltransferase (EC 2.3.1.191), encoded by WP_004860112.1.
- 2,3-Bis(3-hydroxytetradecanoyl)-beta-D-glucosaminyl 1-phosphate + UDP-2,3-bis(3-hydroxytetradecanoyl)glucosamine → H+ + Lipid A Disaccharide + UDP in the cytosol. Lipid A disaccaride synthase (EC 2.4.1.182), encoded by WP_004860105.1.
- ATP + Lipid A Disaccharide → ADP + H+ + 2,3,2'3'-Tetrakis(beta-hydroxymyristoyl)-D-glucosaminyl-1,6-beta-D-glucosamine 1,4'-bisphosphate in the cytosol. Tetraacyldisaccharide 4'kinase (EC 2.7.1.130), encoded by WP_004858750.1.
- H2O + UDP-2,3-bis(3-hydroxytetradecanoyl)glucosamine → 2 H+ + 2,3-Bis(3-hydroxytetradecanoyl)-beta-D-glucosaminyl 1-phosphate + UMP in the cytosol. UDP-sugar hydrolase (EC 3.6.1.54), no gene assigned.
- KDO(2)-lipid IV(A) with laurate + Myristoyl-ACP (n-C14:0ACP) → Acyl carrier protein + KDO(2)-lipid (A) in the cytosol. Endotoxin Synthesis (myristoyl transferase) (EC 2.3.1.243), no gene assigned.
- ATP [cytosol] + H2O [cytosol] + KDO(2)-lipid (A) [cytosol] → ADP [cytosol] + H+ [cytosol] + Phosphate [cytosol] + KDO(2)-lipid (A) [periplasm]. Lipid A transport via ABC system (periplasm), encoded by WP_004857748.1 or WP_004858151.1 or WP_004860316.1.
- KDO(2)-lipid (A) + Phosphatidylethanolamine (dihexadec-9enoyl, n-C16:1) → 1,2-Diacyl-sn-glycerol (dihexadec-9-enoyl, n-C16:1) + Phosphoethanolamine KDO(2)-lipid (A) in the periplasm. Phosphoethanolamine transferase (c-C16:1), no gene assigned.
- Phosphoethanolamine KDO(2)-lipid (A) [periplasm] → Phosphoethanolamine KDO(2)-lipid (A) [extracellular space]. Phosphoethanolamine lipid A transport via vector (periplasm to extracellular), no gene assigned.
- KDO(2)-lipid (A) + Phosphatidylethanolamine (dioctadec-11-enoyl, n-C18:1) → 1,2-Diacyl-sn-glycerol (dioctadec-11-enoyl, n-C18:1) + Phosphoethanolamine KDO(2)-lipid (A) in the periplasm. Phosphoethanolamine transferase (c-C16:1), no gene assigned.
- Cis-hexadec-9-enoyl-[acyl-carrier protein] (n-C16:1) + KDO(2)-lipid IV(A) → Acyl carrier protein + KDO(2)-lipid IV(A) with palmitoleoyl in the cytosol. Endotoxin Synthesis (palmitoleoyl ACP), no gene assigned.
- KDO(2)-lipid IV(A) with palmitoleoyl + Myristoyl-ACP (n-C14:0ACP) → Acyl carrier protein + Cold adapted KDO(2)-lipid (A) in the cytosol. Endotoxin Synthesis (myristoyl transferase), no gene assigned.
- ATP [cytosol] + H2O [cytosol] + Cold adapted KDO(2)-lipid (A) [cytosol] → ADP [cytosol] + H+ [cytosol] + Phosphate [cytosol] + Cold adapted KDO(2)-lipid (A) [periplasm]. Lipid (cold) A transport via ABC system (periplasm), encoded by WP_004857748.1 or WP_004860316.1.
- Cold adapted KDO(2)-lipid (A) [periplasm] → Cold adapted KDO(2)-lipid (A) [extracellular space]. Cold lipid A transport via vector (periplasm to extracellular), no gene assigned.